A KEGG organism pathway
Organism: Puccinia striiformis f. sp. tritici (wheat yellow rust fungus) (Eukaryotes > Fungi > Basidiomycetes > Pucciniomycetes)
Genes are placed on KEGG's reference pathway by orthology. The organism may not use every step.

Reaction sequence 1 (genes listed for only part of it)
Step 1: L-Aspartate => Iminoaspartate. Reaction R00481 or R07410 or R07407. No gene is listed for this step.
Step 2: Iminoaspartate => Quinolinate. Reaction R04292. No gene is listed for this step.
Step 3: Quinolinate => Nicotinate D-ribonucleotide. Nicotinate D-ribonucleotide + Diphosphate + CO2 <=> Quinolinate + 5-Phospho-alpha-D-ribose 1-diphosphate (R03348, EC 2.4.2.19). Catalysed by nicotinate-nucleotide pyrophosphorylase (carboxylating): Pst134EA_015981.
Step 4: Nicotinate D-ribonucleotide <=> Deamino-NAD+. ATP + Nicotinate D-ribonucleotide <=> Diphosphate + Deamino-NAD+ (R03005, EC 2.7.7.1, 2.7.7.18). Catalysed by nicotinamide mononucleotide adenylyltransferase: Pst134EA_009223.
Step 5: Deamino-NAD+ => NAD+. ATP + Deamino-NAD+ + L-Glutamine + H2O <=> AMP + Diphosphate + NAD+ + L-Glutamate (R00257, EC 6.3.5.1). Catalysed by NAD+ synthase (glutamine-hydrolysing): Pst134EA_000761.

Further reactions
Succinate semialdehyde => Succinate. Succinate semialdehyde + NAD+ + H2O <=> Succinate + NADH + H+ (R00713, EC 1.2.1.16). Catalysed by succinate-semialdehyde dehydrogenase / glutarate-semialdehyde dehydrogenase: Pst134EA_011059.
Succinate semialdehyde => Succinate. Succinate semialdehyde + NADP+ + H2O <=> Succinate + NADPH + H+ (R00714, EC 1.2.1.16, 1.2.1.79). Catalysed by succinate-semialdehyde dehydrogenase / glutarate-semialdehyde dehydrogenase: Pst134EA_011059.
Nicotinate D-ribonucleotide <=> Nicotinate. Nicotinate D-ribonucleotide + Diphosphate + ADP + Orthophosphate <=> Nicotinate + 5-Phospho-alpha-D-ribose 1-diphosphate + ATP + H2O + H+ (R01724, EC 6.3.4.21). Catalysed by nicotinate phosphoribosyltransferase: Pst134EA_026841.
Nicotinate D-ribonucleotide => Nicotinate D-ribonucleoside. Nicotinate D-ribonucleotide + H2O <=> Nicotinate D-ribonucleoside + Orthophosphate (R03346, EC 3.1.3.-). Catalysed by pyrimidine and pyridine-specific 5'-nucleotidase: Pst134EA_018946, Pst134EA_032582.
Nicotinate D-ribonucleoside <=> Nicotinate. Nicotinate D-ribonucleoside + Orthophosphate <=> Nicotinate + alpha-D-Ribose 1-phosphate + H+ (R02295, EC 2.4.2.1). Catalysed by purine-nucleoside phosphorylase: Pst134EA_005228.
Nicotinate D-ribonucleoside => Nicotinate D-ribonucleotide. Nicotinate D-ribonucleotide + ADP <=> Nicotinate D-ribonucleoside + ATP (R03347, EC 2.7.1.173). Catalysed by nicotinamide/nicotinate riboside kinase: Pst134EA_030585.
Deamino-NAD+ => Nicotinate D-ribonucleotide. Deamino-NAD+ + H2O <=> AMP + Nicotinate D-ribonucleotide (R03004, EC 3.6.1.22). Catalysed by NAD+ diphosphatase: Pst134EA_007106.
Nicotinamide => Nicotinate. Nicotinamide + H2O <=> Nicotinate + Ammonia (R01268, EC 3.5.1.19). Catalysed by nicotinamidase: Pst134EA_009474, Pst134EA_031404.
NAD+ => Nicotinamide D-ribonucleotide. NAD+ + H2O <=> AMP + Nicotinamide D-ribonucleotide (R00103, EC 3.6.1.22). Catalysed by NAD+ diphosphatase: Pst134EA_007106.
Nicotinamide D-ribonucleotide <=> NAD+. ATP + Nicotinamide D-ribonucleotide <=> Diphosphate + NAD+ (R00137, EC 2.7.7.1, 2.7.7.18). Catalysed by nicotinamide mononucleotide adenylyltransferase: Pst134EA_009223.
NAD+ => NADP+. ATP + NAD+ <=> ADP + NADP+ (R00104, EC 2.7.1.23). Catalysed by NAD+ kinase: Pst134EA_013563, Pst134EA_019458.
NAD+ => Nicotinamide. NAD+ + Histone N6-acetyl-L-lysine + H2O <=> Nicotinamide + Histone-L-lysine + O-Acetyl-ADP-ribose + H+ (R10633, EC 2.3.1.286). Catalysed by NAD-dependent protein deacetylase sirtuin 1: Pst134EA_025675; NAD-dependent protein deacetylase sirtuin 2: Pst134EA_030699; NAD-dependent protein deacetylase/lipoamidase sirtuin 4: Pst134EA_022793, Pst134EA_022803.
NAD+ => Nicotinamide. NAD+ + Protein N6-acetyl-L-lysine + H2O <=> Nicotinamide + Protein lysine + O-Acetyl-ADP-ribose + H+ (R10634, EC 2.3.1.286). Catalysed by NAD-dependent protein deacetylase sirtuin 1: Pst134EA_025675; NAD-dependent protein deacetylase sirtuin 2: Pst134EA_030699; NAD-dependent protein deacetylase/lipoamidase sirtuin 4: Pst134EA_022793, Pst134EA_022803.
Nicotinamide D-ribonucleotide => Nicotinamide-beta-riboside. Nicotinamide D-ribonucleotide + H2O <=> Nicotinamide-beta-riboside + Orthophosphate (R02323, EC 3.1.3.-). Catalysed by pyrimidine and pyridine-specific 5'-nucleotidase: Pst134EA_018946, Pst134EA_032582.
Nicotinamide-beta-riboside <=> Nicotinamide. Nicotinamide-beta-riboside + Orthophosphate <=> Nicotinamide + alpha-D-Ribose 1-phosphate (R02294, EC 2.4.2.1). Catalysed by purine-nucleoside phosphorylase: Pst134EA_005228.
Nicotinamide-beta-riboside => Nicotinamide D-ribonucleotide. ATP + Nicotinamide-beta-riboside <=> ADP + Nicotinamide D-ribonucleotide (R02324, EC 2.7.1.22). Catalysed by nicotinamide/nicotinate riboside kinase: Pst134EA_030585.

Name of this pathway: Nicotinate and nicotinamide metabolism - Puccinia striiformis f. sp. tritici (wheat yellow rust fungus)
KEGG pathway pstr00760
Class: Metabolism > Metabolism of cofactors and vitamins

Modules complete in this genome
NAD biosynthesis, tryptophan => quinolinate => NAD (M00912)
